Purine synthesis in Streptomyces sp HPH0547
Subsystem of AGORA2 Streptomyces sp HPH0547, a genome-scale metabolic model of Streptomyces sp HPH0547, version 2.01. It holds 13 reactions and 14 genes.

1. adenylsuccinate lyase (ADSL1r), EC 4.3.2.2
   N6-(1,2-Dicarboxyethyl)-AMP <=> AMP + Fumarate  (cytosol)
   Genes: (HMPREF1486_RS02795 or HMPREF1486_RS30680) or (HMPREF1486_RS30680 or HMPREF1486_RS02795)
   Rhea 16856; KEGG R01083; MetaNetX MNXR95493

2. adenylosuccinate lyase (ADSL2r), EC 4.3.2.2
   (S)-2-[5-Amino-1-(5-phospho-D-ribosyl)imidazole-4-carboxamido]succinate <=> 5-Amino-1-(5-Phospho-D-ribosyl)imidazole-4-carboxamide + Fumarate  (cytosol)
   Genes: HMPREF1486_RS02795 or HMPREF1486_RS30680
   MetaNetX MNXR95494

3. Phosphoribosylaminoimidazolecarboxamide Formyltransferase (AICART), EC 2.1.2.3
   10-Formyltetrahydrofolate + 5-Amino-1-(5-Phospho-D-ribosyl)imidazole-4-carboxamide <=> 5-Formamido-1-(5-phospho-D-ribosyl)imidazole-4-carboxamide + 5,6,7,8-Tetrahydrofolate  (cytosol)
   Genes: HMPREF1486_RS31820
   Rhea 22195; KEGG R04560; MetaNetX MNXR95639

4. IMP Cyclohydrolase (IMPC), EC 2.1.2.3, 3.5.4.10
   Water + IMP <=> 5-Formamido-1-(5-phospho-D-ribosyl)imidazole-4-carboxamide  (cytosol)
   Genes: HMPREF1486_RS31820
   Rhea 18448; KEGG R01127; MetaNetX MNXR100783

5. 1-(5-Phosphoribosyl)-5-amino-4-imidazolecarboxamide:pyrophosphate phosphoribosyltransferase (AICAMPRT)
   5-Amino-4-imidazolecarboxyamide + 5-Phospho-alpha-D-ribose 1-diphosphate => 5-Amino-1-(5-Phospho-D-ribosyl)imidazole-4-carboxamide + proton + Diphosphate  (cytosol)
   Genes: HMPREF1486_RS04105

6. phosphoribosylaminoimidazole carboxylase (mutase rxn) (AIRC3), EC 5.4.99.18
   5-amino-1-(5-phospho-D-ribosyl)imidazole-4-carboxylate <=> 5-phosphoribosyl-5-carboxyaminoimidazole  (cytosol)
   Genes: HMPREF1486_RS28890

7. Glutamine Phosphoribosyldiphosphate Amidotransferase (GLUPRT), EC 2.4.2.14
   L-glutamine + Water + 5-Phospho-alpha-D-ribose 1-diphosphate => L-glutamate + Diphosphate + 5-Phospho-beta-D-ribosylamine  (cytosol)
   Genes: HMPREF1486_RS24570
   Rhea 14908; KEGG R01072; MetaNetX MNXR100287

8. phosphoribosylglycinamide synthetase (PRAGS), EC 6.3.4.13
   ATP + Glycine + 5-Phospho-beta-D-ribosylamine => ADP + N1-(5-Phospho-D-ribosyl)glycinamide + proton + hydrogenphosphate  (cytosol)
   Genes: HMPREF1486_RS24655
   MetaNetX MNXR69784

9. phosphoribosylglycinamide formyltransferase, irreversible (GARFTi), EC 2.1.2.2
   10-Formyltetrahydrofolate + N1-(5-Phospho-D-ribosyl)glycinamide => N2-Formyl-N1-(5-phospho-D-ribosyl)glycinamide + proton + 5,6,7,8-Tetrahydrofolate  (cytosol)
   Genes: HMPREF1486_RS31825
   MetaNetX MNXR2551

10. Phosphoribosylformylglycinamidine Synthase (PRFGS), EC 6.3.5.3
   ATP + N2-Formyl-N1-(5-phospho-D-ribosyl)glycinamide + L-glutamine + Water => ADP + 2-(Formamido)-N1-(5-phospho-D-ribosyl)acetamidine + L-glutamate + proton + hydrogenphosphate  (cytosol)
   Genes: HMPREF1486_RS24585 and HMPREF1486_RS24580 and HMPREF1486_RS24590
   MetaNetX MNXR103165

11. phosphoribosylaminoimidazole synthase (PRAIS), EC 6.3.3.1
   ATP + 2-(Formamido)-N1-(5-phospho-D-ribosyl)acetamidine => ADP + 5-amino-1-(5-phospho-D-ribosyl)imidazole + 2 proton + hydrogenphosphate  (cytosol)
   Genes: HMPREF1486_RS24565
   MetaNetX MNXR103157

12. phosphoribosylaminoimidazole carboxylase (AIRC2), EC 6.3.4.18
   5-amino-1-(5-phospho-D-ribosyl)imidazole + ATP + Bicarbonate => 5-phosphoribosyl-5-carboxyaminoimidazole + ADP + proton + hydrogenphosphate  (cytosol)
   Genes: HMPREF1486_RS28885

13. phosphoribosylaminoimidazolesuccinocarboxamide synthase (PRASCSi), EC 6.3.2.6
   5-amino-1-(5-phospho-D-ribosyl)imidazole-4-carboxylate + L-aspartate + ATP => (S)-2-[5-Amino-1-(5-phospho-D-ribosyl)imidazole-4-carboxamido]succinate + ADP + proton + hydrogenphosphate  (cytosol)
   Genes: HMPREF1486_RS24635
   MetaNetX MNXR103158